L-cysteine biosynthesis in Phenylobacterium zucineum HLK1

Class: Amino-acid biosynthesis. Proteins placed by automatic annotation (unreviewed entries).

Sub-pathway: L-cysteine from L-serine
Step 1 of 2: serine O-acetyltransferase (EC 2.3.1.30). Genes: cysE (PHZ_c2225, B4RF65)
  L-serine + acetyl-CoA = O-acetyl-L-serine + CoA [RHEA:24560]
